Organism: Arabidopsis thaliana
Source: MapMan bin assignment (PLAZA 5.0)

Male germ division (8):
DUO1, APD1, APD2, DAZ1, APD4, DUO3, APD3, DAZ2

Gamete fusion (9):
AT1G09157, DAU2, EC1.1, EC1.2, EC1.3, EC1.4, EC1.5, GEX2, HAP2

Central fertilization (1):
GLC

Embryogenesis (5):
- GCD1 (ribosomal protein L20)
- GEX1 (gamete expressed protein 1)
- GEX3 (gamete-expressed 3)
- RHF1A (RING-H2 group F1A)
- RHF2A (RING-H2 group F2A)

MapMan bin: Cell cycle organisation > germline development
Identifier: 13.7
Parent bin: Cell cycle organisation
Child terms with annotated genes: Cell cycle organisation > germline development > male germ cell division (8); Cell cycle organisation > germline development > gamete fusion (9); Cell cycle organisation > germline development > central cell fertilization (1); Cell cycle organisation > germline development > embryogenesis (5)
